Glycine, serine, alanine, and threonine metabolism in Brachyspira aalborgi PC3517II
Subsystem of AGORA2 Brachyspira aalborgi PC3517II, a genome-scale metabolic model of Brachyspira aalborgi PC3517II, version 2.01. It holds 11 reactions and 14 genes.

reaction | equation | compartment | EC | gene rule | PMID
aspartate kinase, irreversible | L-aspartate + ATP => 4-Phospho-L-aspartate + ADP | cytosol | - | Brachyspira_aalborgi_PC3517II__.RAST.CDS.1324 or Brachyspira_aalborgi_PC3517II__.RAST.CDS.1666 | -
aspartate-semialdehyde dehydrogenase | L-Aspartate 4-semialdehyde + NADP+ + phosphate <=> 4-Phospho-L-aspartate + H+ + NADPH | cytosol | 1.2.1.11 | Brachyspira_aalborgi_PC3517II__.RAST.CDS.426 | -
Choline sulfate sulfohydrolase | Choline sulfate + H2O => Choline + H+ + sulfate | cytosol | 3.1.6.6 | Brachyspira_aalborgi_PC3517II__.RAST.CDS.2471 | -
homoserine dehydrogenase (NADH) | L-homoserine + NAD+ <=> L-Aspartate 4-semialdehyde + H+ + NADH | cytosol | 1.1.1.3 | Brachyspira_aalborgi_PC3517II__.RAST.CDS.2493 | -
homoserine dehydrogenase (NADPH) | L-homoserine + NADP+ <=> L-Aspartate 4-semialdehyde + H+ + NADPH | cytosol | 1.1.1.3 | Brachyspira_aalborgi_PC3517II__.RAST.CDS.2493 | -
homoserine kinase | ATP + L-homoserine => ADP + H+ + O-phosphonato-L-homoserine(2-) | cytosol | 2.7.1.39 | Brachyspira_aalborgi_PC3517II__.RAST.CDS.857 | -
Threonine Synthase | H2O + O-phosphonato-L-homoserine(2-) => phosphate + L-threonine | cytosol | 4.2.3.1 | Brachyspira_aalborgi_PC3517II__.RAST.CDS.159 or Brachyspira_aalborgi_PC3517II__.RAST.CDS.2175 | -
L-Threonine Deaminase | L-threonine => 2-Oxobutanoate + Ammonium | cytosol | 4.3.1.19 | Brachyspira_aalborgi_PC3517II__.RAST.CDS.2395 | -
3-Phospho-D-glycerateNAD+ 2-oxidoreductase | 3-Phospho-D-glycerate + NAD+ <=> 3-phosphonatooxypyruvate(3-) + H+ + NADH | cytosol | 1.1.1.95 | Brachyspira_aalborgi_PC3517II__.RAST.CDS.1844 or Brachyspira_aalborgi_PC3517II__.RAST.CDS.1205 | -
Phosphoserine Phosphatase (L-Serine) | H2O + O-Phospho-L-serine => phosphate + L-serine | cytosol | 3.1.3.3 | Brachyspira_aalborgi_PC3517II__.RAST.CDS.1543 or Brachyspira_aalborgi_PC3517II__.RAST.CDS.1845 | -
Glycine Hydroxymethyltransferase, Reversible | L-serine + 5,6,7,8-Tetrahydrofolate <=> Glycine + H2O + 5,10-Methylenetetrahydrofolate | cytosol | 2.1.2.1 | Brachyspira_aalborgi_PC3517II__.RAST.CDS.489 | -

Genes: Brachyspira_aalborgi_PC3517II__.RAST.CDS.426, Brachyspira_aalborgi_PC3517II__.RAST.CDS.1324, Brachyspira_aalborgi_PC3517II__.RAST.CDS.1666, Brachyspira_aalborgi_PC3517II__.RAST.CDS.2471, Brachyspira_aalborgi_PC3517II__.RAST.CDS.489, Brachyspira_aalborgi_PC3517II__.RAST.CDS.2493, Brachyspira_aalborgi_PC3517II__.RAST.CDS.857, Brachyspira_aalborgi_PC3517II__.RAST.CDS.1844, Brachyspira_aalborgi_PC3517II__.RAST.CDS.1205, Brachyspira_aalborgi_PC3517II__.RAST.CDS.1543, Brachyspira_aalborgi_PC3517II__.RAST.CDS.1845, Brachyspira_aalborgi_PC3517II__.RAST.CDS.2395, Brachyspira_aalborgi_PC3517II__.RAST.CDS.159, Brachyspira_aalborgi_PC3517II__.RAST.CDS.2175